A KEGG organism pathway
Organism: Pseudodesulfovibrio piezophilus (Prokaryotes > Bacteria > Thermodesulfobacteriota > Pseudodesulfovibrio)
The steps and any description are KEGG's general ones. This genome's genes are matched to them by orthology.

## Genes
* BN4_12350: Ribonuclease, Rne/Rng family [K08300; EC 3.1.26.12]
* eno (BN4_11819): Enolase [K01689; EC 4.2.1.11]
* pnp (BN4_10771): Polyribonucleotide nucleotidyltransferase [K00962; EC 2.7.7.8]
* rhlE (BN4_12262): ATP-dependent RNA helicase rhlE [K11927; EC 5.6.2.7]
* BN4_12731: Ribonuclease R [K12573; EC 3.1.13.1]
* BN4_10939: DEAD/DEAH box helicase domain protein [K05592; EC 5.6.2.7]
* BN4_11067: DEAD/DEAH box helicase domain protein [K05592; EC 5.6.2.7]
* recQ (BN4_12352): ATP-dependent DNA helicase recQ [K03654; EC 5.6.2.4]
* rho (BN4_11081): Transcription termination factor Rho [K03628]
* BN4_12573: 2',3'-cyclic-nucleotide 2'-phosphodiesterase [K18682; EC 3.1.-.-]
* BN4_10016: Beta-lactamase domain protein [K12574; EC 3.1.-.-]
* PFK (BN4_11887): 6-phosphofructokinase 6 [K00850; EC 2.7.1.11]
* PFK (BN4_12219): 6-phosphofructokinase 3 [K00850; EC 2.7.1.11]
* dnaK (BN4_20400): Chaperone protein dnaK [K04043]
* groL (BN4_11022): 60 kDa chaperonin GroL [K04077; EC 5.6.1.7]
* groL (BN4_12653): 60 kDa chaperonin [K04077; EC 5.6.1.7]
* BN4_11985: Metal dependent phosphohydrolase [K00970; EC 2.7.7.19]

Name of this pathway: RNA degradation - Pseudodesulfovibrio piezophilus
KEGG pathway dpi03018
Class: Genetic Information Processing > Folding, sorting and degradation

The correct processing, quality control and turnover of cellular RNA molecules are critical to many aspects in the expression of genetic information. In eukaryotes, two major pathways of mRNA decay exist and both pathways are initiated by poly(A) shortening of the mRNA. In the 5' to 3' pathway, this is followed by decapping which then permits the 5' to 3' exonucleolytic degradation of transcripts. In the 3' to 5' pathway, the exosome, a large multisubunit complex, plays a key role. The exosome exists in archaeal cells, too. In bacteria, endoribonuclease E, a key enzyme involved in RNA decay and processing, organizes a protein complex called degradosome. RNase E or R interacts with the phosphate-dependent exoribonuclease polynucleotide phosphorylase, DEAD-box helicases, and additional factors in the RNA-degrading complex.
